Signaling by Receptor Tyrosine Kinases

Organism: Gallus gallus
Source: Reactome R-GGA-9006934

Inferred computationally, by protein orthology, from the curated human pathway; names of forms and residue numbers follow that pathway's proteins.

References, PMID: 15520807, 17604717, 20602996, 16260143, 17496910

Parent pathway: Signaling Pathways
Sub-pathways:
- Signaling by ALK
- Signaling by Insulin receptor
- Signaling by VEGF
- Signaling by ERBB4
- Signaling by Type 1 Insulin-like Growth Factor 1 Receptor (IGF1R)
- Signaling by MET
- Signaling by FGFR
- Signaling by MST1
- Signaling by EGFR
- Signaling by SCF-KIT
- Signaling by ERBB2
- Signaling by NTRKs
- Signaling by PDGF
- Signaling by LTK

Participating genes (sub-pathways included) (329): 5082, 6771, 6779, 6786, 7748, 8371, 8713, 8966, 9132, 9172, A0A8V0XIK0, AAMP, ABI1, ABI2, AKT1, ALK, ANOS1, AP2A2, AP2B1, AP2M1, AP2S1, AREG, ARF6, ARHGEF7, ATF1, ATP6V0A1, ATP6V0A2, ATP6V0A4, ATP6V0B, ATP6V0C, ATP6V0D1, ATP6V0D2, ATP6V1A, ATP6V1B2, ATP6V1C1, ATP6V1C2, ATP6V1D, ATP6V1E1, ATP6V1G1, ATP6V1G3, ATP6V1H, BAIAP2, BCAR1, BDNF, BRAF, BTC, C113802, C119619, CBL, CDC37, CDC42, CDH5, CHEK1, CILP, CLTA, CLTC, COL4A1, COL4A2, COL9A2, COL9A3, CRK, CSK, CTNNA1, CTNNB1, CTNND1, CTSD, CUL5, CYBA, CYBB, CYFIP1, CYFIP2, DOCK1, DOCK3, DOCK7, DUSP3, DUSP4, EGF, EGFR, ELMO1, ELMO2, EP300, EPGN, EPS15, EPS15L1, ERBB2, ERBB3, ERBB4, EREG, ESR1, F12, FAM150B, FAM83A, FAM83B, FAM83D, FER, FES, FGF1, FGF10, FGF16, FGF18, FGF19, FGF2, FGF20, FGF22, FGF23, FGF3, FGF4, FGF5, FGF8, FGF9, FGFBP1, FGFBP2, FGFR1, FGFR2, FGFR3, FGFR4, FGFRL1, FLRT1, FLRT2, FLRT3, FLT1, FLT3, FLT4, FRS2, FRS3, FURIN, FYN, Fgf7, GAB1, GAB2, GALNT3, GGA3, GIPC1, GRAP2, GRAPL, GRB10, GRB2, GRB7, HBEGF, HDAC1, HDAC2, HDAC3, HGF, HGS, HRAS, HSP90AA1, HSPB1, IDE, IGF1, IGF1R, IGF2, INS, INSR, IRS2, IRS4, ITCH, ITGAV, ITGB1, ITGB3, JAK2, JAK3, JUP, KDR, KIDINS220, KIT, KITLG, KL, KLB, LCK, LOC100858386, LOC107050724, LOC107051846, LOC121107589, LOC416696, LRIG1, LTK, LYN, MAPK12, MAPK13, MAPK14, MAPK3, MAPKAP1, MAPKAPK2, MATK, MDK, MEMO1, MET, MKP3, MLST8, MMP9, MST1, MST1R, MTOR, NCF1C, NCF2, NCF4, NCK1, NCKAP1, NCKAP1L, NCSTN, NEDD4, NGF, NRAS, NRG1, NRG2, NRG3, NRP1, NRP2, NTRK1, NTRK2, PAG1, PAK1, PAK2, PAK3, PCSK5, PCSK6, PDE3B, PDGF-B, PDGFA, PDGFC, PDGFD, PDGFRA, PDGFRB, PDPK1, PGF, PIK3CA, PIK3R1, PIK3R2, PIK3R3, PLAT, PLCG1, PLG, PRKCB, PRKCD, PRKCZ, PRR5, PSEN1, PSEN2, PTK2B, PTN, PTPN1, PTPN11, PTPN12, PTPN2, PTPN3, PTPN6, PTPRF, PTPRK, PTPRZ1, PXN, RAB4A, RAC1, RANBP10, RANBP9, RAP1A, RAP1B, RAPGEF1, RASA1, RCJMB04_15e18, RCJMB04_19f2, RCJMB04_1m2, RCJMB04_32f15, RCJMB04_38f16, RGL4, RHOA, RICTOR, RNF41, ROCK1, ROCK2, RPS27A, RPS6KA1, RPS6KA2, RPS6KA3, RPS6KA5, SGK1, SH2B1, SH2B3, SH2D2A, SH3GL1, SH3GL2, SH3GL3, SH3KBP1, SHB, SHC1, SHC2, SHC3, SOS1, SPHK1, SPINT1, SPP1, SPRED1, SPRED2, SPRY1, SPRY2, SRC, STAM, STAM2, STAT1, STAT3, STAT5A, STAT6, STUB1, TCIRG1, TEC, TGFA, TGFBR3, THBS1, THBS2, THBS4, THEM4, TNK2, TNS3, TNS4, UBA52, USP8, VAV2, VAV3, VEGFA, VEGFC, VEGFD, VRK3, WASF1, WASF2, WASF3, WWOX, WWP1, YAP1, YES1, YWHAB